Organism: Chlorella sorokiniana. Proteins placed by automatic annotation (unreviewed entries).

Other members. Genes: C2E21_1689 (A0A2P6U1C6)

Pathway: triacylglycerol biosynthesis (glycerolipid metabolism) in Chlorella sorokiniana.
